Lipoprotein biosynthesis (signal peptide cleavage) in Rhodococcus pyridinivorans

Class: Protein modification. Proteins placed by automatic annotation (unreviewed entries).

Other members. Genes: lspA (INP59_25770, A0A419YYR6), lspA (INP59_13755, A0A7T7LEI6)
